# RNA processing > pre-mRNA splicing > U12-type-intron-specific minor spliceosome > U11 small nuclear ribonucleoprotein particle (snRNP) > protein factor (U11-48K)

Organism: Davidia involucrata
Source: MapMan bin assignment (PLAZA 5.0)

Genes assigned to this bin (2):
- Dinv03784
- Dinv03782

Identifier: 16.2.4.1.2
Parent bin: RNA processing > pre-mRNA splicing > U12-type-intron-specific minor spliceosome > U11 small nuclear ribonucleoprotein particle (snRNP)
